Organism: Cenchrus purpureus
Source: MapMan bin assignment (PLAZA 5.0)

Genes assigned to this bin (6):
GWHGAORA014429, GWHGAORA020844, GWHGAORA020952, GWHGAORA027286, GWHGAORA034856, GWHGAORA055709

MapMan bin: Amino acid metabolism > biosynthesis > glutamate family > glutamate-derived amino acids > arginine > argininosuccinate lyase
Identifier: 4.1.1.1.2.4
Parent bin: Amino acid metabolism > biosynthesis > glutamate family > glutamate-derived amino acids > arginine
